Methylglyoxal degradation in Sphingomonas xinjiangensis

Class: Secondary metabolite metabolism. Proteins placed by automatic annotation (unreviewed entries).

Sub-pathway: (R)-lactate from methylglyoxal
Step 2 of 2: hydroxyacylglutathione hydrolase (EC 3.1.2.6). Genes: gloB (FHT02_003141, A0A840YII2)
  an S-(2-hydroxyacyl)glutathione + H2O = a 2-hydroxy carboxylate + glutathione + H(+) [RHEA:21864]
